EMBL GEMs Paenibacillus odorifer DSM 15391, a genome-scale metabolic model of Paenibacillus odorifer DSM 15391: subsystems with one or two reactions
The model file names no subsystems; reactions are grouped by the subsystem or pathway that their identifiers have in BiGG, VMH, KEGG or MetaCyc, so a group may be only a fragment of its pathway.

Tyrosine metabolism
- H2O + Nicotinamide adenine dinucleotide + 2-Hydroxy-5-carboxymethylmuconate-Semialdehyde => 2 H+ + Nicotinamide adenine dinucleotide - reduced + 5-Carboxymethyl-2-hydroxymuconate in the cytosol. 4 carboxy 2 hydroxymuconate 6 semialdehyde dehydrogenase (EC 1.2.1.60), no gene assigned.

Vitamins & Cofactor Biosynthesis
- Acyl carrier protein + H2O => Apoprotein + H+ + Pantetheine 4'-phosphate in the cytosol. [acyl-carrier-protein] phosphodiesterase (EC 3.1.4.14), encoded by PODO_RS16690 [WP_038571605_1].

Propanoate metabolism
- ATP + Coenzyme A + Propionate (n-C3:0) => AMP + Propanoyl-CoA + Diphosphate in the cytosol. Acetyl-CoA synthase (propionate) (EC 6.2.1.17), encoded by acsA [WP_038570278_1].

Nucleotides
- DAMP + DATP <=> 2 DADP in the cytosol. Adenylate kinase (d form), encoded by PODO_RS26915 [WP_038573451_1].
- ATP + H+ + Sulfate => Adenosine 5'-phosphosulfate + Diphosphate in the cytosol. Sulfate adenylyltransferase (EC 2.7.7.4), encoded by sat [WP_038573446_1].

Coenzymes and prosthetic groups
- 5-amino-1-(5-phospho-D-ribosyl)imidazole + H2O => 4-Amino-5-hydroxymethyl-2-methylpyrimidine + Glycolaldehyde + 0.5 O2 + Phosphate in the cytosol. 4 amino 5 hydroxymethyl 2 methylpyrimidine synthetase, encoded by thiC [WP_038573398_1].

Purine metabolism (De novo)
- 5-amino-1-(5-phospho-D-ribosyl)imidazole + ATP + CO2 + H2O => 5-amino-1-(5-phospho-D-ribosyl)imidazole-4-carboxylate + ADP + 2 H+ + Phosphate in the cytosol. Phosphoribosylaminoimidazole carboxylase  ATP dependent, encoded by purE [WP_038568659_1] and purK [WP_052096759_1].

Glycerolipid metabolism
- D-Glyceraldehyde + H+ + Nicotinamide adenine dinucleotide phosphate - reduced => Glycerol + Nicotinamide adenine dinucleotide phosphate in the cytosol. Alcohol dehydrogenase  glycerol  NADP (EC 1.1.1.72), encoded by PODO_RS23560 [WP_038573007_1] or PODO_RS06945 [WP_052096861_1].
- ATP + Dihydroxyacetone => ADP + Dihydroxyacetone phosphate + H+ in the cytosol. Dihydroxyacetone kinase (EC 2.7.1.29), encoded by dhaK [WP_038571038_1] or PODO_RS28820 [WP_038573779_1].

Redox Metabolism
- Formaldehyde + H2O + Nicotinamide adenine dinucleotide => Formate + 2 H+ + Nicotinamide adenine dinucleotide - reduced in the cytosol. Aldehyde dehydrogenase  formaldehyde  NAD (EC 1.2.1.46), encoded by PODO_RS06970 [WP_036675829_1].

Sulfur metabolism
- Adenosine 5'-phosphosulfate + Reduced thioredoxin => AMP + 2 H+ + Sulfite + Oxidized thioredoxin in the cytosol. Adenosine 5'-phosphosulfate reductase; (EC 1.8.4.10), encoded by PODO_RS26855 [WP_036680616_1].

Respiratory chain
- 2 H+ [cytosol] + 2 Ferricytochrome c-553 [cytosol] + Menaquinol 6 [cytosol] => 4 H+ [extracellular space] + Menaquinone 6 [cytosol] + 2 Ferrocytochrome c-553 [cytosol]. BC10 new, no gene assigned.

Butanoate metabolism
- Nicotinamide adenine dinucleotide + R R 2 3 Butanediol <=> H+ + Nicotinamide adenine dinucleotide - reduced + R Acetoin in the cytosol. R R  butanediol dehydrogenase (EC 1.1.1.4), encoded by PODO_RS13895 [WP_038570804_1] or WP_038573898.1.
- CO2 + H2O <=> H+ + Bicarbonate in the cytosol. HCO3 equilibration reaction (EC 4.2.1.1), encoded by PODO_RS18205 [WP_036688619_1] (can also be spontaneous).

ROS Detoxification
- 2 H+ + Hydrogen peroxide + 2 Ferrocytochrome c-553 => 2 H2O + 2 Ferricytochrome c-553 in the cytosol. CCP (EC 1.11.1.5), no gene assigned.

Cellulose Metabolism
- Phosphate + Cellobiose <=> D-Glucose 1-phosphate + D-Glucose in the cytosol. Cellobiose phosphorylase (EC 2.4.1.20), encoded by PODO_RS11510 [WP_036685988_1].
- 124 H2O + Celluose (n=500 repeating units, beta-1,4 glc) => 125 Cellulose (n=4 repeating units) in the extracellular space. Endoglucanase (beta-1,4 glc) (extracellular), encoded by WP_038570068.1.

Other Amino Acid Metabolism
- Choline + Nicotinamide adenine dinucleotide => Betaine aldehyde + H+ + Nicotinamide adenine dinucleotide - reduced in the cytosol. Choline dehydrogenase (EC 1.1.1.1), encoded by PODO_RS16880 [WP_036688067_1].
- D-Alanine + H2O + O2 => Hydrogen peroxide + Ammonium + Pyruvate in the cytosol. D amino acid oxidase (EC 1.4.3.3), encoded by PODO_RS03480 [WP_038568724_1].

Alternate Carbon and Nitrogen source, Amines and Polyamines Metabolism
- H2O + Choline sulfate => Choline + H+ + Sulfate in the cytosol. CHOLINE-SULFATASE-RXN (EC 3.1.6.6), encoded by PODO_RS17105 [WP_038571715_1].

Folate biosynthesis
- Dihydroneopterin => Glycolaldehyde + 2 Amino 4 hydroxy 6 hydroxymethyl 7 8 dihydropteridine in the cytosol. Dihydroneopterin aldolase, encoded by folB [WP_036678726_1].
- 4-Aminobenzoate + 2 Amino 4 hydroxy 6 hydroxymethyl 7 8 dihydropteridine => Dihydropteroate + H2O in the cytosol. Dihydropteroate synthase, encoded by folP [WP_036678729_1].

UTP/CTP de novo Synthesis
- (S)-Dihydroorotate + Menaquinone 6 <=> Orotate + Menaquinol 6 in the cytosol. DHORD3 (EC 1.3.3.1), encoded by PODO_RS10105 [WP_038569835_1].

Riboflavin metabolism
- GTP + 3 H2O => Formate + 2 H+ + Diphosphate + 2 5 Diamino 6 hydroxy 4 5 phosphoribosylamino pyrimidine in the cytosol. GTP cyclohydrolase II, encoded by PODO_RS13260 [WP_036686690_1] or PODO_RS20375 [WP_052097196_1].
- H+ + H2O + 2 5 Diamino 6 hydroxy 4 5 phosphoribosylamino pyrimidine => 5-Amino-6-(5'-phosphoribosylamino)uracil + Ammonium in the cytosol. Diaminohydroxyphosphoribosylaminopyrimidine deaminase, encoded by ribD [WP_038572450_1].

Fatty Acid Degradation
- ATP + Coenzyme A + Tetradecanoate (n-C14:0) => AMP + Diphosphate + Tetradecanoyl-CoA (n-C14:0CoA) in the cytosol. Fatty acid  CoA ligase  tetradecanoate, encoded by PODO_RS05900 [WP_038569173_1] or PODO_RS22160 [WP_038572758_1].

One carbon pool by folate
- 5,6,7,8-Tetrahydrofolate + S Aminomethyldihydrolipoylprotein => 5,10-Methylenetetrahydrofolate + Ammonium + Dihydrolipolprotein in the cytosol. Glycine cleavage complex (EC 2.1.2.10), encoded by gcvT [WP_038573515_1].

Central Metabolism
- H+ + Nicotinamide adenine dinucleotide phosphate - reduced + Succinic semialdehyde <=> Gamma-hydroxybutyrate + Nicotinamide adenine dinucleotide phosphate in the cytosol. Gamma-hydroxybutyrate dehydrogenase (NADPH) (EC 1.1.1.-, 1.1.1.), encoded by PODO_RS05720 [WP_036681731_1].
- Myo-Inositol + Nicotinamide adenine dinucleotide => H+ + Nicotinamide adenine dinucleotide - reduced + 2-Inosose in the cytosol. Inositol 2-dehydrogenase (EC 1.1.1.18), encoded by PODO_RS04180 [WP_038568824_1] or PODO_RS14790 [WP_038571112_1] or PODO_RS28275 [WP_038573694_1].

Glyoxylate and dicarboxylate metabolism
- Glycine + H2O + O2 => Glyoxylate + Hydrogen peroxide + Ammonium in the cytosol. Glycine oxidase (EC 1.4.3.19, 1.4.3.3), encoded by PODO_RS03480 [WP_038568724_1].
- Glyoxylate + H2O + O2 => H+ + Hydrogen peroxide + Oxalate in the cytosol. Glyoxylate dehydrogenase (EC 1.2.3.5), encoded by fni [WP_080742651_1].

Glyoxylate Metabolism
- ATP + (R)-Glycerate => 3-Phospho-D-glycerate + ADP + H+ in the cytosol. Glycerate kinase (EC 2.7.1.31), encoded by PODO_RS28800 [WP_038573774_1].
- Glyoxylate + H+ + Nicotinamide adenine dinucleotide - reduced => Glycolate + Nicotinamide adenine dinucleotide in the cytosol. Glycolate dehydrogenase (NAD) (EC 1.1.1.79), encoded by PODO_RS05720 [WP_036681731_1].

Glycogen Metabolism
- 1124 H2O + Glycogen (n=1500 repeat units) (glc alpha 1,4/6 glc) => 750 D-Glucose + 375 Maltose in the extracellular space. Glycogen hydrolysis by samylases, encoded by PODO_RS16670 [WP_052097095_1].

Glutathione metabolism
- 2 Reduced glutathione + Hydrogen peroxide => Oxidized glutathione + 2 H2O in the cytosol. Glutathione peridoxase (EC 1.11.1.9), encoded by PODO_RS28155 [WP_036681956_1] or PODO_RS05550 [WP_038569095_1].

Lipids
- Nicotinamide adenine dinucleotide + 3-Hydroxy-2-methylpropanoate => H+ + Nicotinamide adenine dinucleotide - reduced + S Methylmalonate semialdehyde in the cytosol. 3 hydroxyacyl CoA dehydrogenase, no gene assigned.
- Acetyl-CoA + 17 H+ + 6 Malonyl-CoA + 12 Nicotinamide adenine dinucleotide phosphate - reduced => 6 CO2 + 7 Coenzyme A + 5 H2O + 12 Nicotinamide adenine dinucleotide phosphate + Tetradecanoate (n-C14:0) in the cytosol. B-ketoacyl synthetase (n-C14:0) (EC 2.3.1.41), encoded by WP_036686488.1 and fabF [WP_076101782_1].

Nitrite metabolism
- 2 H+ + Nicotinamide adenine dinucleotide - reduced + Hydroxylamine => H2O + Nicotinamide adenine dinucleotide + Ammonium in the cytosol. Hydroxylamine reductase (EC 1.7.99.1), encoded by hcp [WP_036688774_1].
- Nitrate + Reduced thioredoxin => H2O + Nitrite + Oxidized thioredoxin in the cytosol. NTRARz, encoded by PODO_RS06245 [WP_038569225_1].

Fatty acid elongation
- Acetyl-CoA + 20 H+ + 7 Malonyl-CoA + 14 Nicotinamide adenine dinucleotide phosphate - reduced => 7 CO2 + 8 Coenzyme A + 6 H2O + Hexadecanoate (n-C16:0) + 14 Nicotinamide adenine dinucleotide phosphate in the cytosol. B-ketoacyl synthetase (palmitate, n-C16:0) (EC 2.3.1.85), encoded by WP_036686488.1 and fabF [WP_076101782_1].

Channel-type facilitator
- Potassium [cytosol] + H+ [extracellular space] => H+ [cytosol] + Potassium [extracellular space]. Potassium transport out via proton antiport, encoded by PODO_RS12820 [WP_036686402_1] or PODO_RS12825 [WP_036686404_1] or PODO_RS12835 [WP_036686407_1] or mnhG [WP_036686408_1] or PODO_RS12815 [WP_038574415_1].

Laminarine Metabolism
- H2O + Laminaribiose => 2 D-Glucose in the cytosol. Laminaribiase, encoded by PODO_RS03910 [WP_038568801_1] or PODO_RS14325 [WP_038570940_1].
- 14 H2O + Laminarin (n=30 repeat units, beta -1,3 glc) => 15 Laminaribiose in the extracellular space. Laminarinase (extracellular), encoded by PODO_RS09370 [WP_036679228_1].

1 2 Propanediol Catabolism
- Coenzyme A + Nicotinamide adenine dinucleotide + Propanal <=> H+ + Nicotinamide adenine dinucleotide - reduced + Propanoyl-CoA in the cytosol. Methylmalonate-semialdehyde dehydrogenase (propanol) (EC 1.2.1.87), encoded by PODO_RS01790 [WP_038568346_1].

Inositol Metabolism
- Coenzyme A + Malonate semialdehyde + Nicotinamide adenine dinucleotide => Acetyl-CoA + CO2 + Nicotinamide adenine dinucleotide - reduced in the cytosol. Methylmalonate-semialdehyde dehydrogenase (malonic semialdehyde) (EC 1.2.1.27), encoded by PODO_RS01790 [WP_038568346_1].

Nicotinate and nicotinamide metabolism
- H+ + Nicotinate + 5-Phospho-alpha-D-ribose 1-diphosphate => Nicotinate D-ribonucleotide + Diphosphate in the cytosol. NAPRTase (EC 2.4.2.11), encoded by PODO_RS16835 [WP_036688051_1].

Biomass and maintenance functions
- ATP + H2O => ADP + H+ + Phosphate in the cytosol. Nucleoside-triphosphatase (ATP) (EC 3.6.4.9), encoded by rsgA [WP_036686201_1] or ftsH [WP_038568034_1] or PODO_RS19140 [WP_038572263_1] or dnaK [WP_038572932_1].
- ATP + H2O => ADP + H+ + Phosphate in the cytosol. ATP maintenance requirement (EC 3.6.1.15, 3.6.1.3, 3.6.1.5), spontaneous (no gene).

Nitrate Reduction Pathway
- 5 H+ + Nitrite + 2 Ferredoxin (reduced form 4:2) => H2O + 2 Ferredoxin (oxidized form 4:2) + Hydroxylamine in the cytosol. Nitrite Reductase (hydroxylamine forming), no gene assigned.

Photorespiration/Glyoxylate Degredation
- H+ + Oxalate => CO2 + Formate in the cytosol. Oxalate decarboxylase (EC 4.1.1.2), encoded by PODO_RS26310 [WP_038573383_1].

Gluconeogenesis
- H+ + Pyruvate + Lipoamide => CO2 + S-Acetyldihydrolipoamide in the cytosol. Pyruvate dehydrogenase (lipoamide) (EC 1.2.4.1), no gene assigned.
- Coenzyme A + S-Acetyldihydrolipoamide <=> Acetyl-CoA + Dihydrolipoamide in the cytosol. Pyruvate dehydrogenase (dihydrolipoamide) reversible (EC 2.3.1.12), no gene assigned.

TCA cycle
- Nicotinamide adenine dinucleotide + Dihydrolipoamide => H+ + Nicotinamide adenine dinucleotide - reduced + Lipoamide in the cytosol. Pyruvate dehydrogenase (dihydrolipoamide dehydrogenase) reversible (EC 1.8.1.4), encoded by lpdA [WP_036687684_1].

Respiration
- ATP + Diphosphate => ADP + Inorganic triphosphate in the cytosol. Polyphosphate kinase, encoded by ppk1 [WP_036687629_1] or PODO_RS26825 [WP_052097348_1].
- ATP + Phosphate => ADP + Diphosphate in the cytosol. Polyphosphate kinase, encoded by PODO_RS26825 [WP_052097348_1].

Putative Transporters
- H+ [extracellular space] + Phenylpropanoate [extracellular space] <=> H+ [cytosol] + Phenylpropanoate [cytosol]. 3-phenylpropionate transport via proton symport, reversible, encoded by PODO_RS12550 [WP_038570461_1].

Vitamin B6 metabolism
- O2 + Pyridoxine => Hydrogen peroxide + Pyridoxal in the cytosol. Pyridoxine oxidase (EC 1.4.3.5), encoded by PODO_RS02195 [WP_038568474_1].

Raffinose Metabolism
- H2O + Raffinose => D-Fructose + Melibiose in the cytosol. Raffinose hydrolyzing enzyme (EC 3.2.1.26), encoded by PODO_RS07020 [WP_038569385_1] or PODO_RS07030 [WP_052096862_1].

Alternate Carbon source
- H2O + Raffinose => D-Fructose + Melibiose in the periplasm. Raffinose hydrolase (EC 3.2.1.26), encoded by PODO_RS07020 [WP_038569385_1] or PODO_RS07030 [WP_052096862_1].

Pentose and glucuronate interconversions
- H+ [extracellular space] + Ribitol [extracellular space] => H+ [cytosol] + Ribitol [cytosol]. Ribitol transport in via proton symporter, no gene assigned.
- Nicotinamide adenine dinucleotide + Ribitol <=> H+ + Nicotinamide adenine dinucleotide - reduced + D-Ribulose in the cytosol. Ribitol dehydrogenase (EC 1.1.1.56), encoded by WP_080742421.1.

PEP-dependent transporter
- Phosphoenolpyruvate [cytosol] + D-Sorbitol [extracellular space] => Pyruvate [cytosol] + D-Sorbitol 6-phosphate [cytosol]. D-sorbitol transport via PEP:Pyr PTS, no gene assigned.

Secondary transporters
- H+ [extracellular space] + D-Sorbitol [extracellular space] => H+ [cytosol] + D-Sorbitol [cytosol]. D sorbitol transport in via proton symport, no gene assigned.

Glycogen and sucrose metabolism
- D-Fructose 6-phosphate + UDPglucose => H+ + Sucrose 6-phosphate + UDP in the cytosol. Sucrose phosphate synthase (EC 2.4.1.14), encoded by PODO_RS10315 [WP_036689393_1].

Alanine, aspartate and glutamate metabolism
- Pyruvate + L-Serine <=> L-Alanine + Hydroxypyruvate in the cytosol. Serine-pyruvate aminotransferase (EC 2.6.1.51), encoded by PODO_RS00090 [WP_036682555_1].

Lipopolysaccharide biosynthesis
- DTDP-L-rhamnose + Nicotinamide adenine dinucleotide phosphate <=> DTDP-4-dehydro-6-deoxy-L-mannose + H+ + Nicotinamide adenine dinucleotide phosphate - reduced in the cytosol. DTDP-4-dehydrorhamnose reductase (EC 1.1.1.133), encoded by rfbD [WP_038573485_1].

Cofactor and Prosthetic Group Metabolism
- Hydrogen peroxide + Reduced thioredoxin => 2 H2O + Oxidized thioredoxin in the cytosol. Hydrogen peroxide reductase (thioredoxin) (EC 1.11.1.16), encoded by (trxA [WP_036679814_1] and bcp [WP_080742389_1]) or (PODO_RS25045 [WP_036685265_1] and PODO_RS06245 [WP_038569225_1]) or (PODO_RS02670 [WP_038568555_1] and bcp [WP_080742389_1]).

Glycine, serine, alanine, and threonine metabolism
- L-Allo-threonine => Acetaldehyde + Glycine in the cytosol. L-allo-Threonine Aldolase (EC 4.1.2.5), encoded by PODO_RS01275 [WP_038568211_1].
- L-Threonine => Acetaldehyde + Glycine in the cytosol. Threonine aldolase (EC 4.1.2.5), encoded by PODO_RS01275 [WP_038568211_1].

ATP-driven transport
- ATP [cytosol] + H2O [cytosol] + L-Threonine [extracellular space] => ADP [cytosol] + H+ [cytosol] + Phosphate [cytosol] + L-Threonine [cytosol]. L-threonine transport via ABC system, encoded by PODO_RS05515 [WP_036681667_1] and WP_038569087.1 and PODO_RS05500 [WP_038569089_1] and PODO_RS05505 [WP_038569091_1] and PODO_RS05510 [WP_038569093_1].

Thiamine metabolism
- H2O + Thiamin => 4-Amino-5-hydroxymethyl-2-methylpyrimidine + 4-Methyl-5-(2-hydroxyethyl)-thiazole + H+ in the cytosol. Thiaminase (EC 3.5.99.2), no gene assigned.

Tryptophan metabolism
- 2-Oxoglutarate + L-Tryptophan <=> L-Glutamate + Indolepyruvate in the cytosol. Tryptophan transaminase (EC 2.6.1.27), encoded by PODO_RS08075 [WP_036683526_1] or PODO_RS19350 [WP_036689023_1] or PODO_RS04990 [WP_038568972_1] or pdxR [WP_038572887_1] or PODO_RS22845 [WP_038572889_1].

Aminosugar metabolism
- H2O + UDP-N-acetyl-D-glucosamine => N-Acetyl-D-mannosamine + H+ + UDP in the cytosol. UDP-N-acetyl-D-glucosamine 2-epimerase (Hydrolysis) (EC 5.1.3.7), encoded by wecB [WP_038573138_1] or wecB [WP_038573602_1] or wecB [WP_038573641_1].

Aromatic Compounds Degradation, Toluene Pathway
- H+ + Nicotinamide adenine dinucleotide - reduced + O2 + Toluene => H2O + Nicotinamide adenine dinucleotide + Benzyl alcohol in the cytosol. Toluene monooxygenase  pWW0 (EC 1.14.13, 1.14.13.), no gene assigned.